One subsystem of AGORA2 Salmonella enterica subsp enterica serovar Agona str 01 O 05, a genome-scale metabolic model of Salmonella enterica subsp enterica serovar Agona str 01 O 05, version 2.01: 4 reactions and 5 genes.

1. Cystathionine Gamma-Lyase, EC 4.4.1.1
   H2O + selenomethionine <-> 2-Oxobutanoate + Methaneselenol + Ammonium  (cytosol)
   Genes: SA01_RS13650
   KEGG R04770

2. Se-Adenosylselenohomocysteine Hydrolase, EC 3.3.1.1
   H2O + Se-Adenosylselenohomocysteine -> Adenosine + Selenohomocysteine  (cytosol)
   Genes: WP_001007164.1
   MetaNetX MNXR4794

3. Selenophosphate Synthase, EC 2.7.9.3
   ATP + H2O + Selenide -> AMP + phosphate + Selenophosphate  (cytosol)
   Genes: SA01_RS19480 or WP_000434528.1
   MetaNetX MNXR84186

4. selenocysteine synthase, EC 2.9.1.1
   Selenophosphate + L-Seryl-tRNA(Sec) -> H+ + phosphate + L-Selenocysteinyl-tRNA(Sec)  (cytosol)
   Genes: WP_000933973.1

Subsystem: Selenoamino acid metabolism